RNA processing > RNA modification > mRNA methylation > N6-methylated AMP degradation > N6-methylated-AMP deaminase (MAPDA/ADAL)
Schrenkiella parvula, MapMan bin assignment (PLAZA 5.0)

Identifier: 16.5.8.4.1
Parent bin: RNA processing > RNA modification > mRNA methylation > N6-methylated AMP degradation

Genes assigned to this bin (1):
- Sp6g04100
